Glyoxylate cycle in Rhizobium deserti

Class: Carbohydrate metabolism. Proteins placed by automatic annotation (unreviewed entries).

Sub-pathway: (S)-malate from isocitrate
Step 2 of 2: malate synthase (EC 2.3.3.9). Genes: glcB (E2F50_21580, A0A4R5U839)
  glyoxylate + acetyl-CoA + H2O = (S)-malate + CoA + H(+) [RHEA:18181]
